brassinosteroids inactivation

Organism: Saccharum spontaneum
Source: WildsugarcaneCyc enzyme list, placed on PMN pathways by enzyme name (computationally predicted pathway/genome database)

Identifier: PWY-6546
Pathway class: Metabolite Inactivation; Metabolic Clusters; Plant Hormone Degradation
Linked pathways: brassinolide -> brassinosteroid biosynthesis II -> brassinosteroid biosynthesis I; castasterone -> brassinosteroid biosynthesis II -> brassinosteroid biosynthesis I
Evidence in the reference record: experimental
References: PMID 14605216, 16214889

Summary (from the reference record of this pathway):
Brassinosteroids (BR) are growth-promoting plant hormones. Brassinolide is the most active BR, whereas 26-hydroxybrassinolide is an inactive hormone [PMID 14605216]. Two CYP450s have been identified in Arabidopsis to inactivate BR, however via different biochemical mechanisms. CYP734A1 (previously called CYP72B1) was shown, biochemically and genetically, to be a C-26 hydroxylase that inactivates BR by converting brassinolide and castasteron to 26-hydroxybrassinolide and 26-hydroxycastasterone, respectively [PMID 14605216]. CYP72C1 is a homolog of CYP734A1. Although metabolite analysis of CYP72C1 over-expression mutant indicated that brassinolide, castasterone, 6-deoxocastasterone, 3-dehydro-6-deoxoteasterone, 6-deoxotyphasterol and typhasterol are all potential substrates of CYP72C1, no corresponding C-26 hydroxylation products was found [PMID 15773851]. The mode of action for CYP72C1 is unclear. In addition to 26-hydroxylation, BR may be inactivated by 23-O-glucosulation. Over-expression of the Arabidopsis UDP-glucosyltransferase UGT73C5 in Arabidopsis plants led to BR-deficient phenotypes. Feeding the UGT73C5-overexpressing plants with castasterone (CS) and brassinolide (BL) caused a two orders of magnitude increase of 23-O-glucosides of CS and BL. The results suggested a role of glucosylation by UGT73C5 in BR homeostasis [PMID 16214889]. A brassinosteroid sulfotransferase activity was also found in Arabidopsis which indicating another possible route of BR-inactivation [PMID 17039368].

Reactions in order:
1. castasterone + 3'-phosphoadenylyl-sulfate => a castasterone-sulfate + adenosine 3',5'-bisphosphate (EC 2.8.2; RXN-10876)
   enzyme: castasterone sulfotransferase, encoded by SSPON.03G0044810-1D, SSPON.04G0017950-1A
2. brassinolide + 3'-phosphoadenylyl-sulfate => a brassinolide sulfate + adenosine 3',5'-bisphosphate (EC 2.8.2; RXN-10875)
   enzyme: brassinolide sulfotransferase, encoded by SSPON.03G0044810-1D, SSPON.04G0017950-1A
3. brassinolide + UDP-α-D-glucose => brassinolide-23-O-glucoside + UDP + H+ (EC 2.4.1; RXNQT-4397)
   no enzyme is linked to this step in the database
4. castasterone + UDP-α-D-glucose => castasterone-23-O-glucoside + UDP + H+ (EC 2.4.1; RXNQT-4398)
   no enzyme is linked to this step in the database
5. brassinolide + dioxygen + a reduced two electron carrier => 26-hydroxybrassinolide + H2O + an oxidized electron carrier (RXN-11541)
   enzyme: brassinolide C-26 hydroxylase, encoded by SSPON.04G0015340-3C, SSPON.04G0015340-4D, SSPON.03G0014710-1A, SSPON.01G0010530-4D, SSPON.01G0010540-4D, SSPON.01G0010600-3D, SSPON.01G0010640-3D, SSPON.03G0021960-1A, SSPON.02G0002090-1A, SSPON.02G0002540-1A, SSPON.02G0002540-1P, SSPON.02G0002540-2P, SSPON.02G0002570-1A, SSPON.02G0008070-1A, SSPON.01G0010530-2B, SSPON.01G0010540-2B, SSPON.01G0010600-2B, SSPON.01G0010630-2B, SSPON.07G0008270-1A, SSPON.03G0021960-2B, SSPON.03G0014710-1P, SSPON.07G0008270-2B, SSPON.02G0002090-2B, SSPON.02G0002540-1T, SSPON.02G0002540-2B, SSPON.02G0008070-2B, SSPON.02G0033550-1B, SSPON.01G0010530-3C, SSPON.01G0010540-3C, SSPON.01G0010630-3C, SSPON.01G0010640-2C, SSPON.03G0014710-2C, SSPON.07G0008270-3D, SSPON.07G0023940-2D, SSPON.07G0036000-1D, SSPON.03G0021960-3C, SSPON.04G0015340-1P, SSPON.02G0002090-3C, SSPON.02G0002540-2T, SSPON.02G0002540-3C, SSPON.02G0008070-1T, SSPON.02G0008070-3C, SSPON.08G0012550-1A, SSPON.08G0012560-1A, SSPON.08G0012550-1P, SSPON.08G0012560-1P, SSPON.04G0015340-2B, SSPON.08G0012550-2B, SSPON.08G0012560-2B, SSPON.03G0021960-4D, SSPON.04G0015340-2P, SSPON.08G0012550-3C, SSPON.08G0012560-3C, SSPON.04G0015340-3P, SSPON.08G0029920-1D, SSPON.08G0029930-1D, SSPON.08G0024240-2D, SSPON.01G0010530-1A, SSPON.01G0010540-1A, SSPON.01G0010600-1A, SSPON.01G0010630-1A, SSPON.01G0010640-1A, SSPON.04G0015340-1A
6. castasterone + dioxygen + a reduced two electron carrier => 26-hydroxycastasterone + H2O + an oxidized electron carrier (EC 1.14.14; RXN-11540)
   enzyme: castasterone C-26 hydroxylase, encoded by SSPON.04G0015340-3C, SSPON.04G0015340-4D, SSPON.03G0014710-1A, SSPON.01G0010530-4D, SSPON.01G0010540-4D, SSPON.01G0010600-3D, SSPON.01G0010640-3D, SSPON.03G0021960-1A, SSPON.02G0002090-1A, SSPON.02G0002540-1A, SSPON.02G0002540-1P, SSPON.02G0002540-2P, SSPON.02G0002570-1A, SSPON.02G0008070-1A, SSPON.01G0010530-2B, SSPON.01G0010540-2B, SSPON.01G0010600-2B, SSPON.01G0010630-2B, SSPON.07G0008270-1A, SSPON.03G0021960-2B, SSPON.03G0014710-1P, SSPON.07G0008270-2B, SSPON.02G0002090-2B, SSPON.02G0002540-1T, SSPON.02G0002540-2B, SSPON.02G0008070-2B, SSPON.02G0033550-1B, SSPON.01G0010530-3C, SSPON.01G0010540-3C, SSPON.01G0010630-3C, SSPON.01G0010640-2C, SSPON.03G0014710-2C, SSPON.07G0008270-3D, SSPON.07G0023940-2D, SSPON.07G0036000-1D, SSPON.03G0021960-3C, SSPON.04G0015340-1P, SSPON.02G0002090-3C, SSPON.02G0002540-2T, SSPON.02G0002540-3C, SSPON.02G0008070-1T, SSPON.02G0008070-3C, SSPON.08G0012550-1A, SSPON.08G0012560-1A, SSPON.08G0012550-1P, SSPON.08G0012560-1P, SSPON.04G0015340-2B, SSPON.08G0012550-2B, SSPON.08G0012560-2B, SSPON.03G0021960-4D, SSPON.04G0015340-2P, SSPON.08G0012550-3C, SSPON.08G0012560-3C, SSPON.04G0015340-3P, SSPON.08G0029920-1D, SSPON.08G0029930-1D, SSPON.08G0024240-2D, SSPON.01G0010530-1A, SSPON.01G0010540-1A, SSPON.01G0010600-1A, SSPON.01G0010630-1A, SSPON.01G0010640-1A, SSPON.04G0015340-1A

Genes (65): SSPON.03G0044810-1D, SSPON.04G0017950-1A, SSPON.04G0015340-3C, SSPON.04G0015340-4D, SSPON.03G0014710-1A, SSPON.01G0010530-4D, SSPON.01G0010540-4D, SSPON.01G0010600-3D, SSPON.01G0010640-3D, SSPON.03G0021960-1A, SSPON.02G0002090-1A, SSPON.02G0002540-1A, SSPON.02G0002540-1P, SSPON.02G0002540-2P, SSPON.02G0002570-1A, SSPON.02G0008070-1A, SSPON.01G0010530-2B, SSPON.01G0010540-2B, SSPON.01G0010600-2B, SSPON.01G0010630-2B, SSPON.07G0008270-1A, SSPON.03G0021960-2B, SSPON.03G0014710-1P, SSPON.07G0008270-2B, SSPON.02G0002090-2B, SSPON.02G0002540-1T, SSPON.02G0002540-2B, SSPON.02G0008070-2B, SSPON.02G0033550-1B, SSPON.01G0010530-3C, SSPON.01G0010540-3C, SSPON.01G0010630-3C, SSPON.01G0010640-2C, SSPON.03G0014710-2C, SSPON.07G0008270-3D, SSPON.07G0023940-2D, SSPON.07G0036000-1D, SSPON.03G0021960-3C, SSPON.04G0015340-1P, SSPON.02G0002090-3C, SSPON.02G0002540-2T, SSPON.02G0002540-3C, SSPON.02G0008070-1T, SSPON.02G0008070-3C, SSPON.08G0012550-1A, SSPON.08G0012560-1A, SSPON.08G0012550-1P, SSPON.08G0012560-1P, SSPON.04G0015340-2B, SSPON.08G0012550-2B, SSPON.08G0012560-2B, SSPON.03G0021960-4D, SSPON.04G0015340-2P, SSPON.08G0012550-3C, SSPON.08G0012560-3C, SSPON.04G0015340-3P, SSPON.08G0029920-1D, SSPON.08G0029930-1D, SSPON.08G0024240-2D, SSPON.01G0010530-1A, SSPON.01G0010540-1A, SSPON.01G0010600-1A, SSPON.01G0010630-1A, SSPON.01G0010640-1A, SSPON.04G0015340-1A
